Organism: Tenebrio molitor. Proteins placed by automatic annotation (unreviewed entries).

Member: tRNA carboxymethyluridine synthase (EC 2.3.1.311). Genes: GEV33_003295 (A0A8J6HQ25)
  uridine(34) in tRNA + acetyl-CoA + S-adenosyl-L-methionine + H2O = 5-(carboxymethyl)uridine(34) in tRNA + 5'-deoxyadenosine + L-methionine + CoA + 2 H(+) [RHEA:61020]
Other members. Genes: GEV33_011053 (A0A8J6HBH2), GEV33_014391 (A0A8J6L6N1), GEV33_009113 (A0A8J6LA18), GEV33_009364 (A0A8J6LAS3), GEV33_005072 (A0A8J6LFV1)

Pathway: 5-methoxycarbonylmethyl-2-thiouridine-tRNA biosynthesis (trna modification) in Tenebrio molitor.
